Organism: Amycolatopsis australiensis. Proteins placed by automatic annotation (unreviewed entries).

Sub-pathway: D-glyceraldehyde 3-phosphate and glycerone phosphate from D-glucose
Step 2 of 4: glucose-6-phosphate isomerase (EC 5.3.1.9). Genes: pgi (SAMN04489730_4316, A0A1K1RZG7)
  alpha-D-glucose 6-phosphate = beta-D-fructose 6-phosphate [RHEA:11816]
Step 3 of 4: diphosphate--fructose-6-phosphate 1-phosphotransferase (EC 2.7.1.90). Genes: pfp (SAMN04489730_7380, A0A1K1T067)
  beta-D-fructose 6-phosphate + diphosphate = beta-D-fructose 1,6-bisphosphate + phosphate + H(+) [RHEA:13613]
Step 4 of 4: fructose-bisphosphate aldolase (EC 4.1.2.13). Genes: SAMN04489730_1477 (A0A1K1Q8S4)
  beta-D-fructose 1,6-bisphosphate = D-glyceraldehyde 3-phosphate + dihydroxyacetone phosphate [RHEA:14729]

Sub-pathway: D-glyceraldehyde 3-phosphate from glycerone phosphate
Step 1 of 1: triose-phosphate isomerase (EC 5.3.1.1). Genes: tpiA (SAMN04489730_4309, A0A1K1RZ63)
  D-glyceraldehyde 3-phosphate = dihydroxyacetone phosphate [RHEA:18585]

Sub-pathway: pyruvate from D-glyceraldehyde 3-phosphate
Step 2 of 5: phosphoglycerate kinase (EC 2.7.2.3). Genes: pgk (SAMN04489730_4308, A0A1K1S026)
  (2R)-3-phosphoglycerate + ATP = (2R)-3-phospho-glyceroyl phosphate + ADP [RHEA:14801]
Step 3 of 5: phosphoglycerate mutase (2,3-diphosphoglycerate-dependent) (EC 5.4.2.11); phosphoglycerate mutase (2,3-diphosphoglycerate-independent) (EC 5.4.2.12). Genes: gpmA (SAMN04489730_0757, A0A1K1PLX3)
  (2R)-2-phosphoglycerate = (2R)-3-phosphoglycerate [RHEA:15901]
Step 4 of 5: phosphopyruvate hydratase (EC 4.2.1.11). Genes: eno (SAMN04489730_2387, A0A1K1QYF3)
  (2R)-2-phosphoglycerate = phosphoenolpyruvate + H2O [RHEA:10164]
Step 5 of 5: pyruvate kinase (EC 2.7.1.40). Genes: SAMN04489730_7371 (A0A1K1T044)
  pyruvate + ATP = phosphoenolpyruvate + ADP + H(+) [RHEA:18157]

Pathway: glycolysis (carbohydrate degradation) in Amycolatopsis australiensis.
